Histidine metabolism in Staphylococcus pasteuri BAB3
Subsystem of AGORA2 Staphylococcus pasteuri BAB3, a genome-scale metabolic model of Staphylococcus pasteuri BAB3, version 2.01. It holds 15 reactions and 17 genes.

1. ATP phosphoribosyltransferase, EC 2.4.2.17
   ATP + 5-Phospho-alpha-D-ribose 1-diphosphate → Diphosphate + 1-(5-Phosphoribosyl)-ATP  (cytosol)
   Genes: Staphylococcus_pasteuri_BAB3__.RAST.CDS.731 or (unknown gene and Staphylococcus_pasteuri_BAB3__.RAST.CDS.730)
   MetaNetX MNXR68424

2. phosphoribosyl-ATP pyrophosphatase, EC 3.6.1.31
   H2O + 1-(5-Phosphoribosyl)-ATP → H+ + Diphosphate + 1-(5-Phosphoribosyl)-AMP  (cytosol)
   Genes: Staphylococcus_pasteuri_BAB3__.RAST.CDS.737 and Staphylococcus_pasteuri_BAB3__.RAST.CDS.737
   MetaNetX MNXR4426

3. phosphoribosyl-AMP cyclohydrolase, EC 3.5.4.19
   H2O + 1-(5-Phosphoribosyl)-AMP → 1-(5-Phosphoribosyl)-5-[(5-phosphoribosylamino)methylideneamino]imidazole-4-carboxamide  (cytosol)
   Genes: Staphylococcus_pasteuri_BAB3__.RAST.CDS.737 and Staphylococcus_pasteuri_BAB3__.RAST.CDS.737
   MetaNetX MNXR4424

4. 1-(5-phosphoribosyl)-5-[(5-phosphoribosylamino)methylideneamino)imidazole-4-carboxamide isomerase, EC 5.3.1.16
   1-(5-Phosphoribosyl)-5-[(5-phosphoribosylamino)methylideneamino]imidazole-4-carboxamide ⇌ 5-[(5-phospho-1-deoxyribulos-1-ylamino)methylideneamino]-1-(5-phosphoribosyl)imidazole-4-carboxamide  (cytosol)
   Genes: Staphylococcus_pasteuri_BAB3__.RAST.CDS.735
   MetaNetX MNXR4439

5. Imidazole-glycerol-3-phosphate synthase, EC 2.4.2.-
   L-glutamine + 5-[(5-phospho-1-deoxyribulos-1-ylamino)methylideneamino]-1-(5-phosphoribosyl)imidazole-4-carboxamide → 5-Amino-1-(5-Phospho-D-ribosyl)imidazole-4-carboxamide + D-erythro-1-(Imidazol-4-yl)glycerol 3-phosphate + L-glutamate + H+  (cytosol)
   Genes: Staphylococcus_pasteuri_BAB3__.RAST.CDS.736 and Staphylococcus_pasteuri_BAB3__.RAST.CDS.734
   MetaNetX MNXR31741

6. imidazoleglycerol-phosphate dehydratase, EC 4.2.1.19
   D-erythro-1-(Imidazol-4-yl)glycerol 3-phosphate → H2O + 3-(Imidazol-4-yl)-2-oxopropyl phosphate  (cytosol)
   Genes: Staphylococcus_pasteuri_BAB3__.RAST.CDS.733
   MetaNetX MNXR3090

7. Histidinol-phosphate aminotransferase (EC 2.6.1.9)
   2-Oxoglutarate + L-Histidinol phosphate ⇌ L-glutamate + 3-(Imidazol-4-yl)-2-oxopropyl phosphate  (cytosol)
   Genes: unknown gene and Staphylococcus_pasteuri_BAB3__.RAST.CDS.432
   MetaNetX MNXR31722

8. L-histidinol:NAD+ oxidoreductase
   L-Histidinol + NAD+ ⇌ H+ + L-Histidinal + NADH  (cytosol)
   Genes: Staphylococcus_pasteuri_BAB3__.RAST.CDS.732
   MetaNetX MNXR58251

9. L-histidinal:NAD+ oxidoreductase
   H2O + L-Histidinal + NAD+ → 2 H+ + L-histidine + NADH  (cytosol)
   Genes: Staphylococcus_pasteuri_BAB3__.RAST.CDS.732
   MetaNetX MNXR59227

10. Histidase, EC 4.3.1.3
   L-histidine → Ammonium + Urocanate  (cytosol)
   Genes: Staphylococcus_pasteuri_BAB3__.RAST.CDS.2214
   MetaNetX MNXR83116

11. Urocanase, EC 4.2.1.49
   H2O + Urocanate → 4-Imidazolone-5-propanoate  (cytosol)
   Genes: Staphylococcus_pasteuri_BAB3__.RAST.CDS.1879
   KEGG R02914; MetaNetX MNXR105150

12. Imidazolonepropionase, EC 3.5.2.7
   4-Imidazolone-5-propanoate + H2O → N-Formimidoyl-L-glutamate + H+  (cytosol)
   Genes: Staphylococcus_pasteuri_BAB3__.RAST.CDS.1880
   Rhea 23663; KEGG R02288; MetaNetX MNXR100896

13. formimidoylglutamase, EC 3.5.3.8
   N-Formimidoyl-L-glutamate + H2O + H+ → Formamide + L-glutamate  (cytosol)
   Genes: Staphylococcus_pasteuri_BAB3__.RAST.CDS.1877
   MetaNetX MNXR33152

14. Imidazole Acetaldeyde Dehydrogenase, EC 1.2.1.3
   H2O + imidazole-4-acetaldehyde + NAD+ → 2 H+ + imidazol-4-ylacetate + NADH  (cytosol)
   Genes: Staphylococcus_pasteuri_BAB3__.RAST.CDS.2391 or Staphylococcus_pasteuri_BAB3__.RAST.CDS.1476 or Staphylococcus_pasteuri_BAB3__.RAST.CDS.2179
   Rhea 31062; KEGG R04065; MetaNetX MNXR95745

15. iad[c] amidohydrolase, EC 3.5.1.4
   H2O + Indole-3-acetamide → indole-3-acetate + Ammonium  (cytosol)
   Genes: Staphylococcus_pasteuri_BAB3__.RAST.CDS.231
   MetaNetX MNXR81679

Genes: Staphylococcus_pasteuri_BAB3__.RAST.CDS.731, Staphylococcus_pasteuri_BAB3__.RAST.CDS.730, Staphylococcus_pasteuri_BAB3__.RAST.CDS.1877, Staphylococcus_pasteuri_BAB3__.RAST.CDS.2214, Staphylococcus_pasteuri_BAB3__.RAST.CDS.732, Staphylococcus_pasteuri_BAB3__.RAST.CDS.432, Staphylococcus_pasteuri_BAB3__.RAST.CDS.736, Staphylococcus_pasteuri_BAB3__.RAST.CDS.734, Staphylococcus_pasteuri_BAB3__.RAST.CDS.733, Staphylococcus_pasteuri_BAB3__.RAST.CDS.2391, Staphylococcus_pasteuri_BAB3__.RAST.CDS.1476, Staphylococcus_pasteuri_BAB3__.RAST.CDS.2179, Staphylococcus_pasteuri_BAB3__.RAST.CDS.231, Staphylococcus_pasteuri_BAB3__.RAST.CDS.1880, Staphylococcus_pasteuri_BAB3__.RAST.CDS.737, Staphylococcus_pasteuri_BAB3__.RAST.CDS.735, Staphylococcus_pasteuri_BAB3__.RAST.CDS.1879